# Cellular respiration > oxidative phosphorylation > cytochrome c reductase complex > component cytochrome c1

Organism: Brassica rapa
Source: MapMan bin assignment (PLAZA 5.0)

Genes assigned to this bin (4):
- BraA02t08527Z
- BraA04t17052Z
- BraA06t27063Z
- BraA09t35969Z

Identifier: 2.4.3.2
Parent bin: Cellular respiration > oxidative phosphorylation > cytochrome c reductase complex
